A KEGG organism pathway
Organism: Clavelina lepadiformis (light-bulb sea squirt) (Eukaryotes > Animals > other Chordates > Tunicates)
Genes are placed on KEGG's reference pathway by orthology. The organism may not use every step.
Only part of this genome's gene assignments is listed here.

Reaction sequence 1 (genes listed for only part of it)
(1) 5-Phospho-alpha-D-ribose 1-diphosphate + L-Glutamine => 5-Phosphoribosylamine. 5-Phosphoribosylamine + Diphosphate + L-Glutamate <=> L-Glutamine + 5-Phospho-alpha-D-ribose 1-diphosphate + H2O (R01072, EC 2.4.2.14). Catalysed by amidophosphoribosyltransferase: 143451392.
(2) 5-Phosphoribosylamine => 5'-Phosphoribosylglycinamide. ATP + 5-Phosphoribosylamine + Glycine <=> ADP + Orthophosphate + 5'-Phosphoribosylglycinamide (R04144, EC 6.3.4.13). Catalysed by phosphoribosylamine--glycine ligase / phosphoribosylglycinamide formyltransferase / phosphoribosylformylglycinamidine cyclo-ligase: 143445232.
(3) 5'-Phosphoribosylglycinamide => 5'-Phosphoribosyl-N-formylglycinamide. 10-Formyltetrahydrofolate + 5'-Phosphoribosylglycinamide <=> Tetrahydrofolate + 5'-Phosphoribosyl-N-formylglycinamide (R04325, EC 2.1.2.2). Catalysed by phosphoribosylamine--glycine ligase / phosphoribosylglycinamide formyltransferase / phosphoribosylformylglycinamidine cyclo-ligase: 143445232.
(4) 5'-Phosphoribosyl-N-formylglycinamide => 2-(Formamido)-N1-(5'-phosphoribosyl)acetamidine. ATP + 5'-Phosphoribosyl-N-formylglycinamide + L-Glutamine + H2O <=> ADP + Orthophosphate + 2-(Formamido)-N1-(5'-phosphoribosyl)acetamidine + L-Glutamate (R04463, EC 6.3.5.3). Catalysed by phosphoribosylformylglycinamidine synthase: 143472689.
(5) 2-(Formamido)-N1-(5'-phosphoribosyl)acetamidine => Aminoimidazole ribotide. ATP + 2-(Formamido)-N1-(5'-phosphoribosyl)acetamidine <=> ADP + Orthophosphate + Aminoimidazole ribotide (R04208, EC 6.3.3.1). Catalysed by phosphoribosylamine--glycine ligase / phosphoribosylglycinamide formyltransferase / phosphoribosylformylglycinamidine cyclo-ligase: 143445232.
(6) Aminoimidazole ribotide => 5-Carboxyamino-1-(5-phospho-D-ribosyl)imidazole. Reaction R07404.
(7) 5-Carboxyamino-1-(5-phospho-D-ribosyl)imidazole <=> 1-(5-Phospho-D-ribosyl)-5-amino-4-imidazolecarboxylate. Reaction R07405.
(8) 1-(5-Phospho-D-ribosyl)-5-amino-4-imidazolecarboxylate <=> 1-(5'-Phosphoribosyl)-5-amino-4-(N-succinocarboxamide)-imidazole. Reaction R04591.
(9) 1-(5'-Phosphoribosyl)-5-amino-4-(N-succinocarboxamide)-imidazole <=> 1-(5'-Phosphoribosyl)-5-amino-4-imidazolecarboxamide. 1-(5'-Phosphoribosyl)-5-amino-4-(N-succinocarboxamide)-imidazole <=> Fumarate + 1-(5'-Phosphoribosyl)-5-amino-4-imidazolecarboxamide (R04559, EC 4.3.2.2). Catalysed by adenylosuccinate lyase: 143450873.
(10) 1-(5'-Phosphoribosyl)-5-amino-4-imidazolecarboxamide => 1-(5'-Phosphoribosyl)-5-formamido-4-imidazolecarboxamide. 10-Formyltetrahydrofolate + 1-(5'-Phosphoribosyl)-5-amino-4-imidazolecarboxamide <=> Tetrahydrofolate + 1-(5'-Phosphoribosyl)-5-formamido-4-imidazolecarboxamide (R04560, EC 2.1.2.3). Catalysed by phosphoribosylaminoimidazolecarboxamide formyltransferase / IMP cyclohydrolase: 143465122.
(11) 1-(5'-Phosphoribosyl)-5-formamido-4-imidazolecarboxamide <=> IMP. IMP + H2O <=> 1-(5'-Phosphoribosyl)-5-formamido-4-imidazolecarboxamide (R01127, EC 3.5.4.10). Catalysed by phosphoribosylaminoimidazolecarboxamide formyltransferase / IMP cyclohydrolase: 143465122.

Reaction sequence 2 (genes listed for only part of it)
(1) IMP => N6-(1,2-Dicarboxyethyl)-AMP. GTP + IMP + L-Aspartate <=> GDP + Orthophosphate + N6-(1,2-Dicarboxyethyl)-AMP (R01135, EC 6.3.4.4). Catalysed by adenylosuccinate synthase: 143462485.
(2) N6-(1,2-Dicarboxyethyl)-AMP => AMP. N6-(1,2-Dicarboxyethyl)-AMP <=> Fumarate + AMP (R01083, EC 4.3.2.2). Catalysed by adenylosuccinate lyase: 143450873.
(3) AMP <=> ADP. ATP + AMP <=> 2 ADP (R00127, EC 2.7.4.3). Catalysed by adenylate kinase: 143446567. Alternatively: Nucleoside triphosphate + AMP <=> NDP + ADP (R00333, EC 2.7.4.10). Catalysed by nucleoside-triphosphate--adenylate kinase: 143461220.
(4) ADP <=> ATP. Reaction R00331.

Further reactions
* AMP => IMP. AMP + H2O <=> IMP + Ammonia (R00181, EC 3.5.4.6). Catalysed by AMP deaminase: 143445136.
* Hypoxanthine => Xanthine. Hypoxanthine + NAD+ + H2O <=> Xanthine + NADH + H+ (R01768, EC 1.17.1.4). Catalysed by xanthine dehydrogenase/oxidase: 143451278.
* Hypoxanthine => Xanthine. Hypoxanthine + Oxygen + H2O <=> Xanthine + Hydrogen peroxide (R01769, EC 1.17.3.2). Catalysed by xanthine dehydrogenase/oxidase: 143451278.
* Xanthine => Urate. Xanthine + NAD+ + H2O <=> Urate + NADH + H+ (R02103, EC 1.17.1.4). Catalysed by xanthine dehydrogenase/oxidase: 143451278.
* Xanthine => Urate. Xanthine + H2O + Oxygen <=> Urate + Hydrogen peroxide (R02107, EC 1.17.3.2). Catalysed by xanthine dehydrogenase/oxidase: 143451278.
* Xanthosine 5'-phosphate => GMP. ATP + Xanthosine 5'-phosphate + Ammonia <=> AMP + Diphosphate + GMP (R01230, EC 6.3.5.2). Catalysed by GMP synthase (glutamine-hydrolysing): 143452870.
* Xanthosine 5'-phosphate => GMP. ATP + Xanthosine 5'-phosphate + L-Glutamine + H2O <=> AMP + Diphosphate + GMP + L-Glutamate (R01231, EC 6.3.5.2). Catalysed by GMP synthase (glutamine-hydrolysing): 143452870.
* D-Ribose 5-phosphate => 5-Phospho-alpha-D-ribose 1-diphosphate. ATP + D-Ribose 5-phosphate <=> AMP + 5-Phospho-alpha-D-ribose 1-diphosphate (R01049, EC 2.7.6.1). Catalysed by ribose-phosphate pyrophosphokinase: 143462318.
* 1-(5'-Phosphoribosyl)-5-amino-4-imidazolecarboxamide <=> 5-Amino-4-imidazolecarboxyamide. 1-(5'-Phosphoribosyl)-5-amino-4-imidazolecarboxamide + Diphosphate <=> 5-Amino-4-imidazolecarboxyamide + 5-Phospho-alpha-D-ribose 1-diphosphate (R04378, EC 2.4.2.7). Catalysed by adenine phosphoribosyltransferase: 143450269.
* dAMP <=> dADP. ATP + dAMP <=> ADP + dADP (R01547, EC 2.7.4.3). Catalysed by adenylate kinase: 143446567.
* dAMP <=> Deoxyadenosine. dAMP + H2O <=> Deoxyadenosine + Orthophosphate (R02088, EC 3.1.3.89). Catalysed by 5'-deoxynucleotidase: 143445362.
* Adenine => 8-Hydroxyadenine. Adenine + NAD+ + H2O <=> 8-Hydroxyadenine + NADH + H+ (R12987, EC 1.17.1.4). Catalysed by xanthine dehydrogenase/oxidase: 143451278.
* 8-Hydroxyadenine => 2,8-Dihydroxyadenine. 8-Hydroxyadenine + NAD+ + H2O <=> 2,8-Dihydroxyadenine + NADH + H+ (R12988, EC 1.17.1.4). Catalysed by xanthine dehydrogenase/oxidase: 143451278.
* 8-Hydroxyadenine => 2,8-Dihydroxyadenine. 8-Hydroxyadenine + H2O + Oxygen <=> 2,8-Dihydroxyadenine + Hydrogen peroxide (R12990, EC 1.17.3.2). Catalysed by xanthine dehydrogenase/oxidase: 143451278.
* Adenine => 8-Hydroxyadenine. Adenine + H2O + Oxygen <=> 8-Hydroxyadenine + Hydrogen peroxide (R12989, EC 1.17.3.2). Catalysed by xanthine dehydrogenase/oxidase: 143451278.
* AMP <=> Adenine. AMP + Diphosphate <=> Adenine + 5-Phospho-alpha-D-ribose 1-diphosphate (R00190, EC 2.4.2.7). Catalysed by adenine phosphoribosyltransferase: 143450269.
* Adenosine <=> AMP. ATP + Adenosine <=> ADP + AMP (R00185, EC 2.7.1.20). Catalysed by adenosine kinase: 143466290.
* ADP => dADP. dADP + Thioredoxin disulfide + H2O <=> Thioredoxin + ADP (R02017, EC 1.17.4.1). Catalysed by ribonucleoside-diphosphate reductase subunit M1: 143472149.
* P1,P4-Bis(5'-adenosyl)tetraphosphate => ATP. P1,P4-Bis(5'-adenosyl)tetraphosphate + H2O <=> ATP + AMP (R00184, EC 3.6.1.17). Catalysed by bis(5'-nucleosidyl)-tetraphosphatase: 143447491.
* ATP => ADP. ATP + H2O <=> ADP + Orthophosphate (R00086, EC 3.6.1.15). Catalysed by nucleoside-triphosphatase: 143449267.
* ATP => AMP. ATP + H2O <=> AMP + Diphosphate (R00087, EC 3.6.1.9). Catalysed by ectonucleotide pyrophosphatase/phosphodiesterase family member 1/3: 143444151.
* ATP => 3',5'-Cyclic AMP. ATP <=> 3',5'-Cyclic AMP + Diphosphate (R00089, EC 4.6.1.1). Catalysed by adenylate cyclase 5: 143444113; adenylate cyclase 9: 143452383.
* 3',5'-Cyclic AMP => AMP. 3',5'-Cyclic AMP + H2O <=> AMP (R00191, EC 3.1.4.17, 3.1.4.53). Catalysed by cAMP-specific phosphodiesterase 4: 143460843; dual 3',5'-cyclic-AMP and -GMP phosphodiesterase 11: 143464803; calcium/calmodulin-dependent 3',5'-cyclic nucleotide phosphodiesterase: 143469028; cGMP-dependent 3',5'-cyclic phosphodiesterase: 143459251; cAMP and cAMP-inhibited cGMP 3',5'-cyclic phosphodiesterase 10: 143470227; cGMP-inhibited 3',5'-cyclic phosphodiesterase A: 143466020.
* GMP => IMP. IMP + Ammonia + NADP+ <=> GMP + NADPH + H+ (R01134, EC 1.7.1.7). Catalysed by GMP reductase: 143468798.
* GDP => GMP. GDP + H2O <=> GMP + Orthophosphate (R00328, EC 3.6.1.6). Catalysed by ectonucleoside triphosphate diphosphohydrolase 5/6: 143462704; soluble calcium-activated nucleotidase 1: 143451367.
* GDP => dGDP. dGDP + Thioredoxin disulfide + H2O <=> GDP + Thioredoxin (R02019, EC 1.17.4.1). Catalysed by ribonucleoside-diphosphate reductase subunit M1: 143472149.
* dGTP => dGMP. dGTP + H2O <=> dGMP + Diphosphate (R01855, EC 3.6.1.-). Catalysed by XTP/dITP diphosphohydrolase: 143468113.
* dGMP <=> Deoxyguanosine. dGMP + H2O <=> Deoxyguanosine + Orthophosphate (R01968, EC 3.1.3.89). Catalysed by 5'-deoxynucleotidase: 143445362.
* N6-Succino-2-amino-2'-deoxyadenylate => dZMP. N6-Succino-2-amino-2'-deoxyadenylate <=> dZMP + Fumarate (R12851, EC 4.3.2.2). Catalysed by adenylosuccinate lyase: 143450873.
* GTP => GMP. GTP + H2O <=> GMP + Diphosphate (R00426, EC 3.6.1.9). Catalysed by ectonucleotide pyrophosphatase/phosphodiesterase family member 1/3: 143444151.
* Guanosine 3'-diphosphate 5'-triphosphate <=> Guanosine 3',5'-bis(diphosphate). Guanosine 3'-diphosphate 5'-triphosphate + H2O <=> Guanosine 3',5'-bis(diphosphate) + Orthophosphate (R03409, EC 3.6.1.11). Catalysed by exopolyphosphatase: 143449101.
* GTP => 3',5'-Cyclic GMP. GTP <=> 3',5'-Cyclic GMP + Diphosphate (R00434, EC 4.6.1.1, 4.6.1.2). Catalysed by adenylate cyclase 5: 143444113; adenylate cyclase 9: 143452383; guanylate cyclase soluble subunit alpha: 143469725; guanylate cyclase soluble subunit beta: 143472448; guanylate cyclase 2D/E: 143449814; atrial natriuretic peptide receptor 1: 143447159, 143468809.
* 3',5'-Cyclic GMP => GMP. 3',5'-Cyclic GMP + H2O <=> GMP (R01234, EC 3.1.4.17, 3.1.4.35). Catalysed by dual 3',5'-cyclic-AMP and -GMP phosphodiesterase 11: 143464803; calcium/calmodulin-dependent 3',5'-cyclic nucleotide phosphodiesterase: 143469028; retinal rod rhodopsin-sensitive cGMP 3',5'-cyclic phosphodiesterase subunit delta: 143470288; high affinity cGMP-specific 3',5'-cyclic phosphodiesterase 9: 143469167; cGMP-dependent 3',5'-cyclic phosphodiesterase: 143459251; cAMP and cAMP-inhibited cGMP 3',5'-cyclic phosphodiesterase 10: 143470227; cGMP-inhibited 3',5'-cyclic phosphodiesterase A: 143466020.
* GTP => P1,P4-Bis(5'-guanosyl) tetraphosphate. P1,P4-Bis(5'-guanosyl) tetraphosphate + H2O <=> GTP + GMP (R01232, EC 3.6.1.17). Catalysed by bis(5'-nucleosidyl)-tetraphosphatase: 143447491.
* ITP => IMP. ITP + H2O <=> IMP + Diphosphate (R00720, EC 3.6.1.66). Catalysed by XTP/dITP diphosphohydrolase: 143468113.
* IDP => IMP. IDP + H2O <=> IMP + Orthophosphate (R00961, EC 3.6.1.6). Catalysed by ectonucleoside triphosphate diphosphohydrolase 5/6: 143462704; soluble calcium-activated nucleotidase 1: 143451367.
* ADP-ribose => D-Ribose 5-phosphate. ADP-ribose + H2O <=> AMP + D-Ribose 5-phosphate (R01054, EC 3.6.1.13). Catalysed by ADP-ribose diphosphatase / 8-oxo-dGDP phosphatase / ADP-D-ribose pyrophosphorylase: 143470962; ADP-ribose diphosphatase: 143469245.
* alpha-D-Ribose 1-phosphate <=> D-Ribose 5-phosphate (R01057, EC 5.4.2.2, 5.4.2.7). Catalysed by phosphoglucomutase: 143465546; phosphoglucomutase / phosphopentomutase: 143447512.
* P1,P4-Bis(5'-xanthosyl) tetraphosphate => XTP. P1,P4-Bis(5'-xanthosyl) tetraphosphate + H2O <=> XTP + Xanthosine 5'-phosphate (R02805, EC 3.6.1.17). Catalysed by bis(5'-nucleosidyl)-tetraphosphatase: 143447491.
* XTP => Xanthosine 5'-phosphate. XTP + H2O <=> Xanthosine 5'-phosphate + Diphosphate (R02720, EC 3.6.1.66). Catalysed by XTP/dITP diphosphohydrolase: 143468113.
* dITP => 2'-Deoxyinosine 5'-phosphate. dITP + H2O <=> 2'-Deoxyinosine 5'-phosphate + Diphosphate (R03531, EC 3.6.1.66). Catalysed by XTP/dITP diphosphohydrolase: 143468113.

The pathway described above: Purine metabolism - Clavelina lepadiformis (light-bulb sea squirt)
KEGG pathway clep00230
Class: Metabolism > Nucleotide metabolism

Modules complete in this genome
* De novo purine biosynthesis, PRPP + glutamine => IMP (M00048)
* Adenine ribonucleotide biosynthesis, IMP => ADP,ATP (M00049)
* PRPP biosynthesis, ribose-5P => PRPP (M00005)
